Sulfoquinovose metabolism - Selenomonas timonae
KEGG pathway stim00566
Organism: Selenomonas timonae (Prokaryotes > Bacteria > other Bacillota > Selenomonas)
Derived from the reference map by orthology, which does not show that the pathway is active here.
Only part of this genome's gene assignments is listed here.

Reactions:
- (2R)-3-Sulfolactate <=> 3-Sulfopyruvate. (2R)-3-Sulfolactate + NAD+ <=> 3-Sulfopyruvate + NADH + H+ (R07136, EC 1.1.1.37). Catalysed by malate dehydrogenase: mdh (H1B31_08765).
